Organism: Zizania palustris. Proteins placed by automatic annotation (unreviewed entries).

Sub-pathway: L-homocysteine from S-adenosyl-L-homocysteine
Step 1 of 1: adenosylhomocysteinase (EC 3.13.2.1). Genes: GUJ93_ZPchr0011g27608 (A0A8J5WHM0)
  S-adenosyl-L-homocysteine + H2O = L-homocysteine + adenosine [RHEA:21708]

Pathway: L-homocysteine biosynthesis (amino-acid biosynthesis) in Zizania palustris.
